Clusters of the STRING functional association network
Organism: Pseudomonas chlororaphis

Glycolysis, and Glyceraldehyde 3-phosphate dehydrogenase, C-terminal domain: tkt, pgk, fba, pgi, AKA23010.1, AKA23864.1, tal, AKA25529.1, eno, tpiA, fbp, gpmI
Glyceraldehyde 3-phosphate dehydrogenase, C-terminal domain, and Glycolysis: pgk, fba, AKA23010.1, AKA25529.1, tpiA
Pentose-phosphate shunt: zwf, pgl, AKA23066.1, zwf-2, AKA24623.1, AKA24794.1
Pentose-phosphate shunt, non-oxidative branch, and FGGY family of carbohydrate kinases, N-terminal domain: rpiA, AKA22115.1, AKA23955.1, xylB, AKA26595.1
Starch and sucrose metabolism: AKA21601.1, AKA24124.1, AKA24252.1, glgA, AKA24680.1, AKA24681.1, AKA24682.1, AKA24684.1, glgB, AKA24695.1, glgE, AKA27140.1
Glycogen metabolic process, and Starch and sucrose metabolism: glgA, AKA24681.1, AKA24684.1, glgB, AKA24695.1
Alcohol dehydrogenase (NAD+) activity, and Zinc-binding dehydrogenase: fdhA, AKA22114.1, AKA22250.1, AKA23500.1, AKA23649.1, AKA23998.1, AKA24039.1, AKA24076.1, AKA24270.1, AKA25663.1, AKA26161.1, AKA26346.1, AKA26347.1
Naphthalene degradation, and Zinc-binding dehydrogenase: fdhA, AKA22250.1, AKA24039.1, AKA25663.1, AKA26161.1, AKA26346.1, AKA26347.1
Formaldehyde dehydrogenase activity, and Styrene degradation: AKA23500.1, AKA23649.1, AKA23998.1, AKA24076.1, AKA24270.1
Glyoxylate and dicarboxylate metabolism, and Lactate metabolic process: glcB, AKA22116.1, AKA22168.1, AKA22604.1, AKA23478.1, AKA23510.1, AKA23511.1, aceA, AKA23931.1, AKA23932.1, AKA24146.1, AKA24358.1, AKA25024.1, AKA25025.1, AKA25332.1, AKA25333.1, AKA25334.1, AKA25335.1, AKA25749.1, AKA25854.1, AKA25855.1, AKA25856.1, AKA26077.1, AKA26547.1, AKA26739.1, AKA26740.1, AKA26741.1, AKA26742.1, AKA26743.1, AKA26744.1, AKA26745.1, AKA27448.1, AKA27474.1
Glyoxylate and dicarboxylate metabolism, and Lactate metabolic process: glcB, AKA22116.1, AKA22168.1, AKA22604.1, AKA23478.1, aceA, AKA23931.1, AKA23932.1, AKA24146.1, AKA24358.1, AKA25332.1, AKA25333.1, AKA25334.1, AKA25335.1, AKA25749.1, AKA25854.1, AKA25855.1, AKA25856.1, AKA26547.1, AKA26739.1, AKA26740.1, AKA26741.1, AKA26742.1, AKA26743.1, AKA26744.1, AKA26745.1, AKA27448.1, AKA27474.1
Glyoxylate and dicarboxylate metabolism: glcB, AKA22116.1, AKA22168.1, AKA22604.1, AKA23478.1, aceA, AKA24146.1, AKA25332.1, AKA25333.1, AKA25334.1, AKA25335.1, AKA25749.1, AKA25854.1, AKA25855.1, AKA25856.1, AKA26547.1, AKA27448.1, AKA27474.1
Mixed, incl. Glyoxylate reductase activity, and Glyoxylate metabolic process: AKA22604.1, AKA23478.1, AKA24146.1, AKA25854.1, AKA25855.1, AKA25856.1, AKA26547.1
Glyoxylate cycle, and FAD binding domain: glcB, aceA, AKA25332.1, AKA25333.1, AKA25334.1, AKA25335.1
Mixed, incl. Lactate metabolic process, and Cysteine-rich domain: AKA23931.1, AKA23932.1, AKA24358.1, AKA26739.1, AKA26740.1, AKA26741.1, AKA26742.1, AKA26743.1, AKA26744.1, AKA26745.1
LUD domain, and Cysteine-rich domain: AKA26740.1, AKA26741.1, AKA26742.1, AKA26743.1, AKA26744.1
D-isomer specific 2-hydroxyacid dehydrogenase, NAD binding domain, and FAD binding domain: AKA23510.1, AKA23511.1, AKA25024.1, AKA25025.1, AKA26077.1
Phenylalanine, tyrosine and tryptophan biosynthesis, and Histidine biosynthesis: hisI, AKA21787.1, AKA21788.1, AKA22045.1, trpE, AKA22119.1, trpD, trpC, aroE, aroQ, aroC, pheA, hisC, aroA, AKA23357.1, AKA23376.1, AKA23706.1, AKA23968.1, trpF, AKA25630.1, AKA25740.1, hisC-2, hisD, hisG, aroQ-2, hisZ, aroB, aroK, hisI-2, hisE, AKA27147.1, hisF, hisA, AKA27174.1, hisH, hisB, AKA27177.1, trpB, trpA, aroE-2
Aromatic amino acid family biosynthetic process: AKA22045.1, trpE, AKA22119.1, trpD, trpC, aroE, aroQ, aroC, pheA, aroA, AKA23706.1, trpF, AKA25630.1, AKA25740.1, aroQ-2, aroB, aroK, AKA27147.1, trpB, trpA, aroE-2
Tryptophan biosynthetic process, and Chorismate mutase type II: trpE, AKA22119.1, trpD, trpC, aroC, pheA, aroA, trpF, AKA27147.1, trpB, trpA
Tryptophan biosynthesis: trpD, trpC, trpF, trpB, trpA
Ribosomal small subunit biogenesis, and S1 domain: truB, rbfA, infB, nusA, rimP
Shikimate 3-dehydrogenase (NADP+) activity, and Dehydroquinase class II: aroE, aroQ, AKA23706.1, aroQ-2, aroE-2
Histidine biosynthesis: hisI, hisC, hisC-2, hisD, hisG, hisZ, hisI-2, hisE, hisF, hisA, hisH, hisB
Imidazoleglycerol-phosphate synthase activity, and Phosphoribosyl-AMP cyclohydrolase: hisI, hisF, hisA, hisH, hisB
Mixed, incl. Valine, leucine and isoleucine biosynthesis, and Cysteine biosynthetic process from serine: ilvA, ilvD, AKA21908.1, AKA22471.1, ilvN, ilvC, AKA22631.1, AKA22749.1, leuA, AKA22898.1, AKA22992.1, AKA23188.1, AKA23384.1, AKA23954.1, AKA24130.1, ilvA-2, gloB, AKA24856.1, AKA24885.1, AKA25129.1, AKA25183.1, dsdA, AKA25254.1, AKA25255.1, leuB, leuD, leuC, AKA25631.1, AKA25812.1, AKA25813.1, AKA26055.1, AKA26443.1, AKA26444.1, AKA26559.1, AKA26568.1, serB, AKA27265.1, thrB
Valine, leucine and isoleucine biosynthesis, and Cysteine biosynthetic process from serine: ilvA, ilvD, AKA21908.1, AKA22471.1, ilvN, ilvC, AKA22749.1, leuA, AKA22898.1, AKA22992.1, AKA23188.1, AKA23384.1, ilvA-2, AKA24856.1, AKA25129.1, AKA25254.1, AKA25255.1, leuB, leuD, leuC, AKA25631.1, AKA25812.1, AKA25813.1, AKA26055.1, AKA26443.1, AKA26444.1, AKA26559.1, AKA26568.1, serB, AKA27265.1, thrB
L-serine metabolic process, and Serine dehydratase beta chain: ilvA, AKA21908.1, AKA22749.1, AKA22992.1, AKA23188.1, AKA24856.1, AKA25631.1, AKA25812.1, AKA25813.1, AKA26055.1, AKA26443.1, AKA26444.1, AKA26559.1, serB, AKA27265.1, thrB
Serine dehydratase beta chain, and L-phosphoserine phosphatase activity: ilvA, AKA21908.1, AKA22992.1, AKA25631.1, AKA26559.1, serB
Cysteine biosynthetic process from serine: AKA22749.1, AKA23188.1, AKA25812.1, AKA25813.1, AKA26055.1, AKA27265.1
Valine, leucine and isoleucine biosynthesis: ilvD, AKA22471.1, ilvN, ilvC, leuA, AKA22898.1, AKA23384.1, ilvA-2, AKA25129.1, AKA25254.1, AKA25255.1, leuB, leuD, leuC, AKA26568.1
Valine, leucine and isoleucine biosynthesis: AKA22471.1, ilvN, ilvC, AKA22898.1, ilvA-2, AKA25254.1, AKA25255.1, leuB, leuD, leuC
3-isopropylmalate dehydratase complex: AKA25254.1, AKA25255.1, leuB, leuD, leuC
Isoleucine metabolic process: AKA22471.1, ilvN, ilvC, AKA22898.1, ilvA-2
Valine, leucine and isoleucine biosynthesis: ilvD, leuA, AKA23384.1, AKA25129.1, AKA26568.1
Methylglyoxal catabolic process to lactate, and Metallo-beta-lactamase superfamily: AKA22631.1, AKA24130.1, gloB, AKA24885.1, AKA25183.1
ATP synthesis: atpB, atpF, atpH, atpA, atpG, atpD, atpC
Lysine biosynthesis, and Arginine biosynthesis: argB, dapF, lysA, argH, AKA21730.1, argA, AKA22033.1, argC, AKA22842.1, argG, argJ, AKA22997.1, AKA22998.1, arcA, AKA23000.1, AKA23001.1, AKA23132.1, argC-2, AKA23681.1, AKA24223.1, dapF-2, argD-2, lysA-2, AKA25434.1, asd, dapA, AKA26165.1, AKA26375.1, AKA26382.1, AKA26383.1, dapE, AKA26385.1, dapB
Arginine biosynthetic process, and Lysine biosynthesis: argB, dapF, lysA, argH, AKA21730.1, argA, AKA22033.1, argC, AKA22842.1, argG, argJ, AKA22997.1, AKA22998.1, arcA, AKA23000.1, AKA23001.1, AKA23132.1, argC-2, AKA23681.1, AKA24223.1, dapF-2, argD-2, lysA-2, AKA25434.1, asd, dapA, AKA26165.1, dapB
Arginine biosynthetic process, and Arginine catabolic process to ornithine: argB, argH, AKA21730.1, argA, AKA22033.1, argC, AKA22842.1, argG, argJ, AKA22997.1, AKA22998.1, arcA, AKA23000.1, AKA23001.1, argC-2, AKA24223.1, argD-2
